# Cytoskeleton organisation > microfilament network > actin-membrane compartment interaction > NET-type actin-membrane nexus protein families > actin-binding protein (NET1)

Organism: Solanum lycopersicum
Source: MapMan bin assignment (PLAZA 5.0)

Genes assigned to this bin (3):
- LOC101267660 (protein NETWORKED 1A-like)
- Solyc09g065550.4
- SD1 (kinase interacting protein SD1)

Identifier: 20.2.5.1.1
Parent bin: Cytoskeleton organisation > microfilament network > actin-membrane compartment interaction > NET-type actin-membrane nexus protein families
